Folate biosynthesis - Bizionia sp. M204
KEGG pathway bia00790
Organism: Bizionia sp. M204 (Prokaryotes > Bacteria > Bacteroidota > Bizionia)
Genes are placed on KEGG's reference pathway by orthology. The organism may not use every step.
Class: Metabolism > Metabolism of cofactors and vitamins

Tetrahydrofolate biosynthesis, GTP => THF (module M00126, partly present):
1. GTP => Formamidopyrimidine nucleoside triphosphate. GTP + H2O <=> Formamidopyrimidine nucleoside triphosphate (R00428, EC 3.5.4.16). Catalysed by GTP cyclohydrolase IA: folE (GMA17_01320), folE (GMA17_06350).
2. Formamidopyrimidine nucleoside triphosphate => 2,5-Diaminopyrimidine nucleoside triphosphate. Formamidopyrimidine nucleoside triphosphate + H2O <=> 2,5-Diaminopyrimidine nucleoside triphosphate + Formate (R05046, EC 3.5.4.16). Catalysed by GTP cyclohydrolase IA: folE.
3. 2,5-Diaminopyrimidine nucleoside triphosphate <=> 2,5-Diamino-6-(5'-triphosphoryl-3',4'-trihydroxy-2'-oxopentyl)-amino-4-oxopyrimidine (R05048, EC 3.5.4.16). Catalysed by GTP cyclohydrolase IA: folE.
4. 2,5-Diamino-6-(5'-triphosphoryl-3',4'-trihydroxy-2'-oxopentyl)-amino-4-oxopyrimidine => 7,8-Dihydroneopterin 3'-triphosphate. 7,8-Dihydroneopterin 3'-triphosphate + H2O <=> 2,5-Diamino-6-(5'-triphosphoryl-3',4'-trihydroxy-2'-oxopentyl)-amino-4-oxopyrimidine (R04639, EC 3.5.4.16). Catalysed by GTP cyclohydrolase IA: folE.
5. 7,8-Dihydroneopterin 3'-triphosphate => Dihydroneopterin phosphate. Reaction R04638. No gene is listed for this step.
6. Dihydroneopterin phosphate => 7,8-Dihydroneopterin. Reaction R04621. No gene is listed for this step.
7. 7,8-Dihydroneopterin => 6-(Hydroxymethyl)-7,8-dihydropterin. 7,8-Dihydroneopterin <=> Glycolaldehyde + 6-(Hydroxymethyl)-7,8-dihydropterin (R03504, EC 4.1.2.25). Catalysed by 7,8-dihydroneopterin aldolase/epimerase/oxygenase: folB (GMA17_13005).
8. 6-(Hydroxymethyl)-7,8-dihydropterin => 6-Hydroxymethyl-7,8-dihydropterin diphosphate. Reaction R03503. No gene is listed for this step.
9. From the product of step 7: 6-(Hydroxymethyl)-7,8-dihydropterin => Dihydropteroate. 6-(Hydroxymethyl)-7,8-dihydropterin + 4-Aminobenzoate <=> Dihydropteroate + H2O (R03066, EC 2.5.1.15). Catalysed by dihydropteroate synthase: folP (GMA17_01390).
10. From the product of step 8: 6-Hydroxymethyl-7,8-dihydropterin diphosphate => Dihydropteroate. 6-Hydroxymethyl-7,8-dihydropterin diphosphate + 4-Aminobenzoate <=> Diphosphate + Dihydropteroate (R03067, EC 2.5.1.15). Catalysed by dihydropteroate synthase: folP.
11. Dihydropteroate => Dihydrofolate. ATP + Dihydropteroate + L-Glutamate <=> ADP + Orthophosphate + Dihydrofolate (R02237, EC 6.3.2.12, 6.3.2.17). Catalysed by dihydrofolate synthase / folylpolyglutamate synthase: GMA17_01080.
12. Dihydrofolate <=> Tetrahydrofolate. Tetrahydrofolate + NAD+ <=> Dihydrofolate + NADH + H+ (R00936, EC 1.5.1.3). Catalysed by dihydrofolate reductase: GMA17_00050. Alternatively: Tetrahydrofolate + NADP+ <=> Dihydrofolate + NADPH + H+ (R00939, EC 1.5.1.3). Catalysed by dihydrofolate reductase: GMA17_00050.

PreQ1 biosynthesis, GTP => 7-Aminomethyl-7-deazaguanine (module M00988, partly present):
1. GTP => Formamidopyrimidine nucleoside triphosphate. Reaction R00428 (folE), as in step 1 of module M00126.
2. Formamidopyrimidine nucleoside triphosphate => 2,5-Diaminopyrimidine nucleoside triphosphate. Reaction R05046 (folE), as in step 2 of module M00126.
3. 2,5-Diaminopyrimidine nucleoside triphosphate => 2,5-Diamino-6-(5'-triphosphoryl-3',4'-trihydroxy-2'-oxopentyl)-amino-4-oxopyrimidine. Reaction R05048 (folE), as in step 3 of module M00126.
4. 2,5-Diamino-6-(5'-triphosphoryl-3',4'-trihydroxy-2'-oxopentyl)-amino-4-oxopyrimidine => 7,8-Dihydroneopterin 3'-triphosphate. Reaction R04639 (folE), as in step 4 of module M00126.
5. 7,8-Dihydroneopterin 3'-triphosphate => 6-Carboxy-5,6,7,8-tetrahydropterin. 7,8-Dihydroneopterin 3'-triphosphate + H2O <=> 6-Carboxy-5,6,7,8-tetrahydropterin + Acetaldehyde + Triphosphate (R09959, EC 4.1.2.50). Catalysed by 6-pyruvoyltetrahydropterin/6-carboxytetrahydropterin synthase: GMA17_08645, GMA17_13430.
6. 6-Carboxy-5,6,7,8-tetrahydropterin => 7-Carboxy-7-carbaguanine. 6-Carboxy-5,6,7,8-tetrahydropterin <=> 7-Carboxy-7-carbaguanine + Ammonia (R10002, EC 4.3.99.3). Catalysed by 7-carboxy-7-deazaguanine synthase: GMA17_01240.
7. 7-Carboxy-7-carbaguanine => 7-Cyano-7-carbaguanine. Reaction R09978. No gene is listed for this step.
8. 7-Cyano-7-carbaguanine => 7-Aminomethyl-7-carbaguanine. Reaction R07605. No gene is listed for this step.

Further reactions:
  GTP => 2,5-Diamino-6-(5-phospho-D-ribosylamino)pyrimidin-4(3H)-one. GTP + 4 H2O <=> Formate + 2,5-Diamino-6-(5-phospho-D-ribosylamino)pyrimidin-4(3H)-one + 2 Orthophosphate (R00425, EC 3.5.4.25). Catalysed by 3,4-dihydroxy 2-butanone 4-phosphate synthase / GTP cyclohydrolase II: ribB (GMA17_05625).
  7,8-Dihydroneopterin 3'-triphosphate => 6-Pyruvoyltetrahydropterin. 7,8-Dihydroneopterin 3'-triphosphate <=> 6-Pyruvoyltetrahydropterin + Triphosphate (R04286, EC 4.2.3.12). Catalysed by 6-pyruvoyltetrahydropterin/6-carboxytetrahydropterin synthase: GMA17_08645, GMA17_13430.
  7,8-Dihydroneopterin => 7,8-Dihydroxanthopterin. 7,8-Dihydroneopterin + Oxygen <=> 7,8-Dihydroxanthopterin + Formate + Glycolaldehyde (R11037, EC 1.13.11.81). Catalysed by 7,8-dihydroneopterin aldolase/epimerase/oxygenase: folB.
  7,8-Dihydroneopterin <=> 7,8-Dihydromonapterin (R11073, EC 5.1.99.8). Catalysed by 7,8-dihydroneopterin aldolase/epimerase/oxygenase: folB.
  Dihydrofolate <=> Folate. Dihydrofolate + NAD+ <=> Folate + NADH + H+ (R02235, EC 1.5.1.3). Catalysed by dihydrofolate reductase: GMA17_00050.
  Folate => Tetrahydrofolate. Tetrahydrofolate + 2 NAD+ <=> Folate + 2 NADH + 2 H+ (R00937, EC 1.5.1.3). Catalysed by dihydrofolate reductase: GMA17_00050.
  Tetrahydrofolate <=> THF-L-glutamate. ATP + Tetrahydrofolate + L-Glutamate <=> ADP + Orthophosphate + THF-L-glutamate (R00942, EC 6.3.2.17). Catalysed by dihydrofolate synthase / folylpolyglutamate synthase: GMA17_01080.
  Folate => Tetrahydrofolate. Tetrahydrofolate + 2 NADP+ <=> Folate + 2 NADPH + 2 H+ (R00940, EC 1.5.1.3). Catalysed by dihydrofolate reductase: GMA17_00050.
  Dihydrofolate <=> Folate. Dihydrofolate + NADP+ <=> Folate + NADPH + H+ (R02236, EC 1.5.1.3). Catalysed by dihydrofolate reductase: GMA17_00050.
  4a-Hydroxytetrahydrobiopterin => Dihydrobiopterin. 4a-Hydroxytetrahydrobiopterin <=> Dihydrobiopterin + H2O (R04734, EC 4.2.1.96). Catalysed by 4a-hydroxytetrahydrobiopterin dehydratase: GMA17_03815.
  7,8-Dihydrobiopterin => Tetrahydrobiopterin. Tetrahydrobiopterin + NADP+ <=> 7,8-Dihydrobiopterin + NADPH + H+ (R11765, EC 1.5.1.3). Catalysed by dihydrofolate reductase: GMA17_00050.
  Chorismate => 4-Amino-4-deoxychorismate. Chorismate + L-Glutamine <=> 4-Amino-4-deoxychorismate + L-Glutamate (R01716, EC 2.6.1.85). Catalysed by para-aminobenzoate synthetase component I: GMA17_05475.
  THF-polyglutamate <=> THF-polyglutamate. ATP + THF-polyglutamate(n) + L-Glutamate <=> ADP + Orthophosphate + THF-polyglutamate(n+1) (R04241, EC 6.3.2.17). Catalysed by dihydrofolate synthase / folylpolyglutamate synthase: GMA17_01080.

Compounds on the reference map, across all species:
GTP; Tetrahydrofolate; 5-Phospho-alpha-D-ribose 1-diphosphate; 4-Hydroxybenzoate; Chorismate; Glycolaldehyde; Dihydrobiopterin; Tetrahydrobiopterin; Dihydrofolate; Folate; 4-Aminobenzoate; Sepiapterin; Dihydropteroate; 5,6,7,8-Tetrahydromethanopterin; 6-(Hydroxymethyl)-7,8-dihydropterin; 2,5-Diamino-6-(5-phospho-D-ribosylamino)pyrimidin-4(3H)-one; Pyrimidodiazepine; 7,8-Dihydrobiopterin; THF-polyglutamate; 6-Pyruvoyltetrahydropterin; 6-Lactoyl-5,6,7,8-tetrahydropterin; 6-Hydroxymethyl-7,8-dihydropterin diphosphate; 7,8-Dihydroneopterin; 7,8-Dihydroneopterin 3'-triphosphate; Formamidopyrimidine nucleoside triphosphate; 2,5-Diaminopyrimidine nucleoside triphosphate; Molybdopterin; Dihydroneopterin phosphate; Neopterin; 7,8-Dihydromethanopterin; 2,5-Diamino-6-(5'-triphosphoryl-3',4'-trihydroxy-2'-oxopentyl)-amino-4-oxopyrimidine; Biopterin; THF-L-glutamate; 4-Amino-4-deoxychorismate; 4a-Hydroxytetrahydrobiopterin; 7-Cyano-7-carbaguanine; 7-Aminomethyl-7-carbaguanine; Molybdoenzyme molybdenum cofactor; Precursor Z; Tetrahydrosarcinapterin; Adenylated molybdopterin; Guanylyl molybdenum cofactor; 6-Carboxy-5,6,7,8-tetrahydropterin; 7-Carboxy-7-carbaguanine; L-threo-Tetrahydrobiopterin; 4-(beta-D-Ribofuranosyl)aniline 5'-phosphate; N-[(7,8-Dihydropterin-6-yl)methyl]-4-(beta-D-ribofuranosyl)aniline 5'-phosphate; 7,8-Dihydroneopterin 2'-phosphate; 7,8-Dihydroneopterin 2',3'-cyclic phosphate; 5,6,7,8-Tetrahydromonapterin; 7,8-Dihydromonapterin; 7,8-Dihydroxanthopterin; 7,8-Dihydromonapterin 3'-triphosphate; 4-(beta-D-Ribofuranosyl)phenol 5'-phosphate; (8S)-3',8-Cyclo-7,8-dihydroguanosine 5'-triphosphate; Cytidylyl molybdenum cofactor; Thio-molybdenum cofactor; 6-(1'-Hydroxy-2'-oxopropyl)-tetrahydropterin

Related pathways:
  Purine metabolism; Benzoate degradation; Phenylalanine, tyrosine and tryptophan biosynthesis; One carbon pool by folate; Methane metabolism
